starch degradation I

Organism: Zea mays M162W
Source: MaizeGDB_E2P2_M162W E2P2 pathway table (computationally predicted pathway/genome database)
The source copy stores no step order; order and directions below are inferred from shared metabolites.

Reactions in order:
1. a linear malto-oligosaccharide + H2O <=> β-maltose (EC 3.2.1.2; RXN-15909)
   enzyme: beta-amylase, encoded by Zm00033ab003930, Zm00033ab017990, Zm00033ab025030, Zm00033ab112060, Zm00033ab124860, Zm00033ab221410, Zm00033ab234970, Zm00033ab326260, Zm00033ab343200, Zm00033ab349940, Zm00033ab359420, Zm00033ab413300, Zm00033ab417260
2. maltose + H2O => 2 D-glucopyranose (EC 3.2.1.20; RXN-15910)
   enzyme: alpha-glucosidase, encoded by Zm00033ab102030, Zm00033ab151260, Zm00033ab188930, Zm00033ab291020, Zm00033ab324170, Zm00033ab378550

Genes (19): Zm00033ab003930, Zm00033ab017990, Zm00033ab025030, Zm00033ab112060, Zm00033ab124860, Zm00033ab221410, Zm00033ab234970, Zm00033ab326260, Zm00033ab343200, Zm00033ab349940, Zm00033ab359420, Zm00033ab413300, Zm00033ab417260, Zm00033ab102030, Zm00033ab151260, Zm00033ab188930, Zm00033ab291020, Zm00033ab324170, Zm00033ab378550

Identifier: PWY-842
Synonyms: starch mobilization
Pathway class: Sugar Biosynthesis; Polysaccharide Degradation
Linked pathways: β-D-glucose 6-phosphate -> pentose phosphate pathway -> glycolysis I (from glucose 6-phosphate)
Expected taxonomic range: Embryophyta
Evidence in the reference record: computational

Summary (from the reference record of this pathway):
General Background Plants accumulate and mobilize starch in both photosynthetic tissue (leaves) and non-photosynthetic storage tissues (such as tuber and seed endosperm). In leaves, starch is synthesized during the light period and is degraded during the dark period. In storage tissues, starch is degraded during tuber sprouting and seed germinating. Except for seed endosperm where starch degradation occurs in an acellular tissue, starch degradation generally occurs in the plastids (chloroplast of leaves and amyloplast of tubers) where starch accumulates. Isoforms of the starch degradation enzymes are also found and in many cases abundant in extra-plastidic subcellular locations in leaves and tubers. Their physiological functions are not well understood [PMID 20192737]. About This Pathway This pathway represents the starch degradation route present in the endosperm of cereal crops. Many details of the pathway as well as the relative importance of the four types of enzymes that contribute to this process, namely α-amylases, β-amylases, limit dextran debranching enzymes, and α-glucosidases, are still the subject of investigation and debate [PMID 20192737, 21098673].
